Organism: Maribacter vaceletii. Proteins placed by automatic annotation (unreviewed entries).

Sub-pathway: FAD from FMN
Step 1 of 1: FAD synthase (EC 2.7.7.2); riboflavin kinase (EC 2.7.1.26). Genes: CLV91_0539 (A0A495ED41)
  FMN + ATP + H(+) = FAD + diphosphate [RHEA:17237]
  riboflavin + ATP = FMN + ADP + H(+) [RHEA:14357]

Pathway: FAD biosynthesis (cofactor biosynthesis) in Maribacter vaceletii.
